Pathway: Cysteine and methionine metabolism - Paenibacillus algicola
KEGG pathway palo00270
Organism: Paenibacillus algicola (Prokaryotes > Bacteria > Bacilli > Paenibacillus)
Genes are placed on KEGG's reference pathway by orthology. The organism may not use every step.
Class: Metabolism > Amino acid metabolism

Methionine salvage pathway (module M00034, complete in this genome)
1) L-Methionine => S-Adenosyl-L-methionine. Orthophosphate + Diphosphate + S-Adenosyl-L-methionine <=> ATP + L-Methionine + H2O (R00177, EC 2.5.1.6). Catalysed by S-adenosylmethionine synthetase: E6C60_3877.
2) S-Adenosyl-L-methionine => S-Adenosylmethioninamine. S-Adenosyl-L-methionine + H+ <=> S-Adenosylmethioninamine + CO2 (R00178, EC 4.1.1.50). Catalysed by S-adenosylmethionine decarboxylase: E6C60_1241, E6C60_3223.
3) S-Adenosylmethioninamine => 5'-Methylthioadenosine. S-Adenosylmethioninamine + Putrescine <=> 5'-Methylthioadenosine + Spermidine (R01920, EC 2.5.1.16). Catalysed by spermidine synthase: E6C60_0112.
4) 5'-Methylthioadenosine => 5-Methylthio-D-ribose. 5'-Methylthioadenosine + H2O <=> Adenine + 5-Methylthio-D-ribose (R01401, EC 3.2.2.9). Catalysed by adenosylhomocysteine nucleosidase: E6C60_1616.
5) 5-Methylthio-D-ribose => S-Methyl-5-thio-D-ribose 1-phosphate. ATP + 5-Methylthio-D-ribose <=> ADP + S-Methyl-5-thio-D-ribose 1-phosphate (R04143, EC 2.7.1.100). Catalysed by 5-methylthioribose kinase: E6C60_2903.
* Alternative to steps 4-5: 5'-Methylthioadenosine => S-Methyl-5-thio-D-ribose 1-phosphate. 5'-Methylthioadenosine + Orthophosphate <=> Adenine + S-Methyl-5-thio-D-ribose 1-phosphate (R01402, EC 2.4.2.28). Catalysed by purine-nucleoside/S-methyl-5'-thioadenosine phosphorylase / adenosine deaminase: E6C60_1534.
6) S-Methyl-5-thio-D-ribose 1-phosphate <=> S-Methyl-5-thio-D-ribulose 1-phosphate (R04420, EC 5.3.1.23). Catalysed by methylthioribose-1-phosphate isomerase: E6C60_2904.
7) S-Methyl-5-thio-D-ribulose 1-phosphate => 2,3-Diketo-5-methylthiopentyl-1-phosphate. S-Methyl-5-thio-D-ribulose 1-phosphate <=> 2,3-Diketo-5-methylthiopentyl-1-phosphate + H2O (R07392, EC 4.2.1.109). Catalysed by methylthioribulose-1-phosphate dehydratase: E6C60_1900.
8) 2,3-Diketo-5-methylthiopentyl-1-phosphate <=> 2-Hydroxy-3-keto-5-methylthiopentenyl-1-phosphate (R07393, EC 5.3.2.5). Catalysed by 2,3-diketo-5-methylthiopentyl-1-phosphate enolase: E6C60_1902.
9) 2-Hydroxy-3-keto-5-methylthiopentenyl-1-phosphate => 1,2-Dihydroxy-5-(methylthio)pent-1-en-3-one. 2-Hydroxy-3-keto-5-methylthiopentenyl-1-phosphate + H2O <=> 1,2-Dihydroxy-5-(methylthio)pent-1-en-3-one + Orthophosphate (R07394, EC 3.1.3.87). Catalysed by 2-hydroxy-3-keto-5-methylthiopentenyl-1-phosphate phosphatase: E6C60_1901.
10) 1,2-Dihydroxy-5-(methylthio)pent-1-en-3-one => 4-Methylthio-2-oxobutanoic acid. 1,2-Dihydroxy-5-(methylthio)pent-1-en-3-one + Oxygen <=> 4-Methylthio-2-oxobutanoic acid + Formate (R07364, EC 1.13.11.54). Catalysed by 1,2-dihydroxy-3-keto-5-methylthiopentene dioxygenase: E6C60_2043.
11) 4-Methylthio-2-oxobutanoic acid <=> L-Methionine. L-Glutamine + 4-Methylthio-2-oxobutanoic acid <=> 2-Oxoglutaramate + L-Methionine (R12507, EC 2.6.1.117). Catalysed by L-glutamine---4-(methylsulfanyl)-2-oxobutanoate aminotransferase: E6C60_1906.

Methionine biosynthesis, aspartate => homoserine => methionine (module M00017, complete in this genome)
1) L-Aspartate => 4-Phospho-L-aspartate. ATP + L-Aspartate <=> ADP + 4-Phospho-L-aspartate (R00480, EC 2.7.2.4). Catalysed by aspartate kinase: E6C60_1739, E6C60_2450.
2) 4-Phospho-L-aspartate => L-Aspartate 4-semialdehyde. L-Aspartate 4-semialdehyde + Orthophosphate + NADP+ <=> 4-Phospho-L-aspartate + NADPH + H+ (R02291, EC 1.2.1.11). Catalysed by aspartate-semialdehyde dehydrogenase: E6C60_2451.
3) L-Aspartate 4-semialdehyde <=> L-Homoserine. L-Homoserine + NAD+ <=> L-Aspartate 4-semialdehyde + NADH + H+ (R01773, EC 1.1.1.3). Catalysed by homoserine dehydrogenase: E6C60_1274. Alternatively: L-Homoserine + NADP+ <=> L-Aspartate 4-semialdehyde + NADPH + H+ (R01775, EC 1.1.1.3). Catalysed by homoserine dehydrogenase: E6C60_1274.
4) L-Homoserine <=> O-Succinyl-L-homoserine. Succinyl-CoA + L-Homoserine <=> CoA + O-Succinyl-L-homoserine (R01777, EC 2.3.1.46). Catalysed by homoserine O-succinyltransferase/O-acetyltransferase: E6C60_3166.
5) O-Succinyl-L-homoserine => L-Cystathionine. O-Succinyl-L-homoserine + L-Cysteine <=> L-Cystathionine + Succinate (R03260, EC 2.5.1.48). Catalysed by cystathionine gamma-synthase: E6C60_3165.
6) From the product of step 3: L-Homoserine => O-Phospho-L-homoserine. ATP + L-Homoserine <=> ADP + O-Phospho-L-homoserine (R01771, EC 2.7.1.39). Catalysed by homoserine kinase: E6C60_1276.
7) O-Phospho-L-homoserine => L-Cystathionine. Reaction R13363. No gene is listed for this step.
8) L-Cystathionine => L-Homocysteine. L-Cystathionine + H2O <=> L-Homocysteine + Ammonia + Pyruvate (R01286, EC 4.4.1.13). Catalysed by cysteine-S-conjugate beta-lyase: E6C60_3164; cysteine-S-conjugate beta-lyase: E6C60_1152.
9) L-Homocysteine => L-Methionine. 5-Methyltetrahydrofolate + L-Homocysteine <=> Tetrahydrofolate + L-Methionine (R00946, EC 2.1.1.13). Catalysed by 5-methyltetrahydrofolate--homocysteine methyltransferase: E6C60_2044; methionine synthase / methylenetetrahydrofolate reductase (NADH): E6C60_1641. Alternatively: 5-Methyltetrahydropteroyltri-L-glutamate + L-Homocysteine <=> Tetrahydropteroyltri-L-glutamate + L-Methionine (R04405, EC 2.1.1.14). Catalysed by 5-methyltetrahydropteroyltriglutamate--homocysteine methyltransferase: E6C60_2358.

Cysteine biosynthesis, serine => cysteine (module M00021, complete in this genome)
1) L-Serine <=> O-Acetyl-L-serine. L-Serine + Acetyl-CoA <=> O-Acetyl-L-serine + CoA (R00586, EC 2.3.1.30). Catalysed by serine O-acetyltransferase: E6C60_3756.
2) O-Acetyl-L-serine + Hydrogen sulfide => L-Cysteine. O-Acetyl-L-serine + Hydrogen sulfide <=> L-Cysteine + Acetate (R00897, EC 2.5.1.47). Catalysed by cysteine synthase: E6C60_0068, E6C60_3998.

Further reactions
* S-Adenosyl-L-homocysteine => S-Ribosyl-L-homocysteine. S-Adenosyl-L-homocysteine + H2O <=> S-Ribosyl-L-homocysteine + Adenine (R00194, EC 3.2.2.9). Catalysed by adenosylhomocysteine nucleosidase: E6C60_1616.
* S-Adenosyl-L-homocysteine => L-Homocysteine. S-Adenosyl-L-homocysteine + H2O <=> Adenosine + L-Homocysteine (R00192, EC 3.13.2.1). Catalysed by adenosylhomocysteinase: E6C60_1512.
* Methanethiol => L-Methionine. O-Acetyl-L-homoserine + Methanethiol <=> L-Methionine + Acetate (R00651, EC 2.5.1.49). Catalysed by O-acetylhomoserine (thiol)-lyase: E6C60_3578.
* 5'-Methylthioadenosine => 5'-S-Methyl-5'-thioinosine. 5'-Methylthioadenosine + H2O <=> 5'-S-Methyl-5'-thioinosine + Ammonia (R09660, EC 3.5.4.31). Catalysed by 5-methylthioadenosine/S-adenosylhomocysteine deaminase: E6C60_1890.
* 1,2-Dihydroxy-5-(methylthio)pent-1-en-3-one => 3-(Methylthio)propanoate. 1,2-Dihydroxy-5-(methylthio)pent-1-en-3-one + Oxygen <=> 3-(Methylthio)propanoate + Formate + CO (R07363, EC 1.13.11.53). Catalysed by 1,2-dihydroxy-3-keto-5-methylthiopentene dioxygenase: E6C60_2043.
* S-Inosyl-L-homocysteine => S-Adenosyl-L-homocysteine. S-Adenosyl-L-homocysteine + H2O <=> S-Inosyl-L-homocysteine + Ammonia (R00193, EC 3.5.4.28). Catalysed by 5-methylthioadenosine/S-adenosylhomocysteine deaminase: E6C60_1890.
* L-Homoserine => O-Acetyl-L-homoserine. Acetyl-CoA + L-Homoserine <=> CoA + O-Acetyl-L-homoserine (R01776, EC 2.3.1.31). Catalysed by homoserine O-succinyltransferase/O-acetyltransferase: E6C60_3166.
* O-Acetyl-L-homoserine => L-Homocysteine. O-Acetyl-L-homoserine + Hydrogen sulfide <=> L-Homocysteine + Acetate (R01287, EC 2.5.1.49). Catalysed by O-acetylhomoserine (thiol)-lyase: E6C60_3578.
* O-Acetyl-L-homoserine => L-Homocysteine. O-Acetyl-L-homoserine + Thiosulfate + Thioredoxin + H+ <=> L-Homocysteine + Sulfite + Thioredoxin disulfide + Acetate (R02026). Catalysed by cystathionine gamma-synthase: E6C60_3165; O-acetylhomoserine (thiol)-lyase: E6C60_3578.
* O-Acetyl-L-homoserine => L-Cystathionine. O-Acetyl-L-homoserine + L-Cysteine <=> L-Cystathionine + Acetate (R03217, EC 2.5.1.48). Catalysed by cystathionine gamma-synthase: E6C60_3165.
* O-Succinyl-L-homoserine => 2-Oxobutanoate. O-Succinyl-L-homoserine + H2O <=> 2-Oxobutanoate + Succinate + Ammonia (R00999, EC 2.5.1.48). Catalysed by cystathionine gamma-synthase: E6C60_3165.
* 2-Oxobutanoate <=> (S)-2-Aminobutanoate. (S)-2-Aminobutanoate + 2-Oxoglutarate <=> 2-Oxobutanoate + L-Glutamate (R10991, EC 2.6.1.42). Catalysed by branched-chain amino acid aminotransferase: E6C60_2270.
* O-Succinyl-L-homoserine => L-Homocysteine. O-Succinyl-L-homoserine + Hydrogen sulfide <=> L-Homocysteine + Succinate (R01288, EC 2.5.1.48). Catalysed by cystathionine gamma-synthase: E6C60_3165.
* L-Cysteine <=> Pyruvate. L-Cysteine + H2O <=> Hydrogen sulfide + Pyruvate + Ammonia (R00782, EC 4.4.1.13). Catalysed by cysteine-S-conjugate beta-lyase: E6C60_3164; cysteine-S-conjugate beta-lyase: E6C60_1152.
* Mercaptopyruvate => 3-Mercaptolactate. 3-Mercaptolactate + NAD+ <=> Mercaptopyruvate + NADH + H+ (R03104, EC 1.1.1.27). Catalysed by L-lactate dehydrogenase: E6C60_2114.
* Mercaptopyruvate => Pyruvate. Mercaptopyruvate + Thioredoxin <=> Hydrogen sulfide + Pyruvate + Thioredoxin disulfide (R03105, EC 2.8.1.2). Catalysed by thiosulfate/3-mercaptopyruvate sulfurtransferase: E6C60_2965.
* L-Cystine => Thiocysteine. L-Cystine + H2O <=> Pyruvate + Ammonia + Thiocysteine (R02408, EC 4.4.1.13). Catalysed by cysteine-S-conjugate beta-lyase: E6C60_3164; cysteine-S-conjugate beta-lyase: E6C60_1152.
* L-Serine => Dehydroalanine. L-Serine <=> Dehydroalanine + H2O (R00590, EC 4.3.1.17). Catalysed by L-serine dehydratase: E6C60_0404, E6C60_0405.
* O-Phospho-L-serine <=> 3-Phosphonooxypyruvate. O-Phospho-L-serine + 2-Oxoglutarate <=> 3-Phosphonooxypyruvate + L-Glutamate (R04173, EC 2.6.1.52). Catalysed by phosphoserine aminotransferase: E6C60_3143.
* 3-Phosphonooxypyruvate <=> 3-Phospho-D-glycerate. 3-Phospho-D-glycerate + NAD+ <=> 3-Phosphonooxypyruvate + NADH + H+ (R01513, EC 1.1.1.95). Catalysed by D-3-phosphoglycerate dehydrogenase / 2-oxoglutarate reductase: E6C60_1814.
* O-Phospho-L-serine => L-Cysteine. O-Phospho-L-serine + Hydrogen sulfide <=> L-Cysteine + Orthophosphate (R07274, EC 2.5.1.47). Catalysed by cysteine synthase: E6C60_0068, E6C60_3998.
* L-Methionine S-oxide => L-Methionine. L-Methionine + Thioredoxin disulfide + H2O <=> L-Methionine S-oxide + Thioredoxin (R02025, EC 1.8.4.14). Catalysed by L-methionine (R)-S-oxide reductase: E6C60_0611.
* (2R)-3-Sulfolactate <=> 3-Sulfopyruvate. (2R)-3-Sulfolactate + NAD+ <=> 3-Sulfopyruvate + NADH + H+ (R07136, EC 1.1.1.37). Catalysed by malate dehydrogenase: E6C60_2852.

Modules complete in this genome
* Cysteine biosynthesis, serine => cysteine (M00021)
* Methionine salvage pathway (M00034)
* Methionine biosynthesis, aspartate => homoserine => methionine (M00017)
